Lipids in Flavobacterium branchiophilum FL 15
Subsystem of EMBL GEMs Flavobacterium branchiophilum FL 15, a genome-scale metabolic model of Flavobacterium branchiophilum FL 15. It holds 7 reactions and 6 genes.
The model file names no subsystems; reactions are grouped by the subsystem or pathway that their identifiers have in BiGG, VMH, KEGG or MetaCyc, so a group may be only a fragment of its pathway.

1. Acetyl CoA C acyltransferase  decanoyl CoA, EC 2.3.1.16
   Acetyl-CoA + Decanoyl CoA <=> 3-Oxododecanoyl-CoA + CoA  (cytosol)
   Genes: WP_014083777.1

2. Acetyl CoA C acyltransferase  dodecanoyl CoA
   Acetyl-CoA + Dodecanoyl CoA n C120CoA <=> 3-Oxotetradecanoyl-CoA + CoA  (cytosol)
   Genes: WP_014083777.1

3. Acyl CoA dehydrogenase  2 methylbutnoyl CoA, EC 1.3.99.2
   O2 + 2 2-Methylbutanoyl-CoA => 2 H2O + 2 Trans-2-Methylbut-2-enoyl-CoA  (cytosol)
   Genes: WP_014083775.1 or WP_014084816.1

4. Acyl CoA dehydrogenase  decanoyl CoA, EC 1.1.1, 1.3.99.3
   NAD+ + Decanoyl CoA <=> Trans-Dec-2-enoyl-CoA + H+ + NADH  (cytosol)
   Genes: WP_014084816.1

5. Acyl CoA dehydrogenase  dodecanoyl CoA
   NAD+ + Dodecanoyl CoA n C120CoA <=> H+ + NADH + Trans Dodec 2 enoyl CoA  (cytosol)
   Genes: WP_014084816.1

6. 3 hydroxyacyl CoA dehydrogenase
   NAD+ + 3-Hydroxy-2-methylpropanoate => H+ + NADH + S Methylmalonate semialdehyde  (cytosol)
   Genes: WP_014083779.1

7. B-ketoacyl synthetase (n-C14:0), EC 2.3.1.41
   Acetyl-CoA + 17 H+ + 6 Malonyl-CoA + 12 NADPH => 6 CO2 + 7 CoA + 5 H2O + 12 NADP+ + Tetradecanoate (n-C14:0)  (cytosol)
   Genes: WP_014082857.1 and WP_014083391.1